A KEGG organism pathway
Organism: Mycetocola zhujimingii (Prokaryotes > Bacteria > Actinomycetota > Mycetocola)
Derived from the reference map by orthology, which does not show that the pathway is active here.

Genes:
- C3E77_07215: Ku protein [K10979]
- C3E77_07890: ATP-dependent DNA ligase [K01971; EC 6.5.1.1]

The pathway described above: Non-homologous end-joining - Mycetocola zhujimingii
KEGG pathway myl03450
Class: Genetic Information Processing > Replication and repair

Nonhomologous end joining (NHEJ) eliminates DNA double-strand breaks (DSBs) by direct ligation. NHEJ involves binding of the KU heterodimer to double-stranded DNA ends, recruitment of DNA-PKcs (MRX complex in yeast), processing of ends, and recruitment of the DNA ligase IV (LIG4)-XRCC4 complex, which brings about ligation. A recent study shows that bacteria accomplish NHEJ using just two proteins (Ku and DNA ligase), whereas eukaryotes require many factors. NHEJ repairs DSBs at all stages of the cell cycle, bringing about the ligation of two DNA DSBs without the need for sequence homology, and so is error-prone.
